Organism: Anaerobutyricum hallii. Proteins placed by automatic annotation (unreviewed entries).

Sub-pathway: UDP-alpha-D-glucuronate from UDP-alpha-D-glucose
Step 1 of 1: UDP-glucose 6-dehydrogenase (EC 1.1.1.22). Genes: DW833_00010 (A0A414B937)
  UDP-alpha-D-glucose + 2 NAD(+) + H2O = UDP-alpha-D-glucuronate + 2 NADH + 3 H(+) [RHEA:23596]

Pathway: UDP-alpha-D-glucuronate biosynthesis (nucleotide-sugar biosynthesis) in Anaerobutyricum hallii.
